S-adenosylmethioninamine biosynthesis in Acetoanaerobium noterae

Class: Amine and polyamine biosynthesis. Proteins placed by automatic annotation (unreviewed entries).

Sub-pathway: S-adenosylmethioninamine from S-adenosyl-L-methionine
Step 1 of 1: adenosylmethionine decarboxylase (EC 4.1.1.50). Genes: speH (SAMN02745120_0941, A0A1T5AHP1)
  S-adenosyl-L-methionine + H(+) = S-adenosyl 3-(methylsulfanyl)propylamine + CO2 [RHEA:15981]
